Organism: Zea mays P39
Source: MaizeGDB_E2P2_P39 E2P2 pathway table (computationally predicted pathway/genome database)

Reaction steps:
1. ATP + L-methionine + H2O => S-adenosyl-L-methionine + phosphate + diphosphate (EC 2.5.1.6)
   enzyme: methionine adenosyltransferase, encoded by Zm00040ab139690, Zm00040ab353770, Zm00040ab362260, Zm00040ab378090, Zm00040ab444510
2. S-adenosyl-L-methionine => 3 H+ + L-nicotianamine + 3 S-methyl-5'-thioadenosine (EC 2.5.1.43)
   enzyme: nicotianamine synthase, encoded by Zm00040ab015620, Zm00040ab015650, Zm00040ab056240, Zm00040ab233050, Zm00040ab352730, Zm00040ab420950, Zm00040ab420960, Zm00040ab421060, Zm00040ab421080, Zm00040ab421110
3. L-nicotianamine + 2-oxoglutarate <=> L-glutamate + 3''-deamino-3''-oxonicotianamine (EC 2.6.1.80)
   enzyme: nicotianamine aminotransferase, encoded by Zm00040ab121100, Zm00040ab176650, Zm00040ab191130, Zm00040ab215480, Zm00040ab217290, Zm00040ab257070
4. 3''-deamino-3''-oxonicotianamine + NAD(P)H + H+ => 2'-deoxymugineate + NAD(P)+ (EC 1.1.1.285)
   enzyme: 3''-deamino-3''-oxonicotianamine reductase, encoded by Zm00040ab010800, Zm00040ab027400, Zm00040ab087220, Zm00040ab087230, Zm00040ab108320, Zm00040ab447400, Zm00040ab450970, Zm00040ab450980

Genes (29): Zm00040ab139690, Zm00040ab353770, Zm00040ab362260, Zm00040ab378090, Zm00040ab444510, Zm00040ab015620, Zm00040ab015650, Zm00040ab056240, Zm00040ab233050, Zm00040ab352730, Zm00040ab420950, Zm00040ab420960, Zm00040ab421060, Zm00040ab421080, Zm00040ab421110, Zm00040ab121100, Zm00040ab176650, Zm00040ab191130, Zm00040ab215480, Zm00040ab217290, Zm00040ab257070, Zm00040ab010800, Zm00040ab027400, Zm00040ab087220, Zm00040ab087230, Zm00040ab108320, Zm00040ab447400, Zm00040ab450970, Zm00040ab450980

Pathway name: 2'-deoxymugineic acid phytosiderophore biosynthesis

Identifier: PWY-5912
Synonyms: DMA biosynthesis; Fe acquisition; iron acquisition; strategy II Fe-acquisition
Pathway class: Siderophore and Metallophore Biosynthesis
Linked pathways: 2'-deoxymugineate -> iron reduction and absorption -> Fe(III)-phytosiderophore transport -> hydroxylated mugineic acid phytosiderophore biosynthesis
Expected taxonomic range: Poaceae
Expected taxonomic range: Poaceae
References: PMID 16926158, 18034312, 15781441, 17951455, 11346963

Summary (from the reference record of this pathway):
Higher plants display different mechanisms of iron absorption the dicots and non-grass monocots extrude both protons and reducing substances from the roots and increase ferric reductases activity in the root plasma membrane in response to Fe deficiency referred to as Strategy I or iron reduction and absorption. The graminaceous monocots or Strategy II plants solubilize Fe by secreting phytosiderophores or mugineate's as seen in Fe(III)-phytosiderophore transport. The uptake is said to be facilitated by a putative transporter for the phytosiderophore-ferric Fe(III)-PS complex without a reduction process. The secreted mugineate's solubilize Fe3+ in the rhizosphere and is reabsorbed as Fe(III)-MA complex into the root plasma membrane [PMID 15781441]. Among the grasses rice is the least efficient in Fe uptake and is prone to Fe deficiency. A mutant isolated with a defective nicotianamine transferase 1 NAAT enzyme exhibited higher Fe accumulation, it is shown that the interruption of MA biosynthesis increases the plant's potential to trigger latent Fe-accumulation systems in rice [PMID 17951455]. NAS and NAATactivities have to increase for a corresponding increase in the secretion of MA's in Fe-deficient plants. Metabolic engineering of these enzymes in Fe-deficient crops is a desired goal in agricultural biotechnology. Hordeum vulgare is resistant to Fe deficiency and most of the genes and corresponding enzymes of mugineate biosynthetic pathway have been isolated and characterized [PMID 11346963]. All these enzymes are expressed in roots of Fe-deficient plants.
